One subsystem of EMBL GEMs Chlorobium ferrooxidans DSM 13031, a genome-scale metabolic model of Chlorobium ferrooxidans DSM 13031: 6 reactions and 6 genes.
The model file names no subsystems; reactions are grouped by the subsystem or pathway that their identifiers have in BiGG, VMH, KEGG or MetaCyc, so a group may be only a fragment of its pathway.

- L-Malate + Nicotinamide adenine dinucleotide → CO2 + Nicotinamide adenine dinucleotide - reduced + Pyruvate in the cytosol. Malic enzyme (NAD) (EC 1.1.1.39), encoded by WP_006366639.1.
- L-Malate + Nicotinamide adenine dinucleotide phosphate → CO2 + Nicotinamide adenine dinucleotide phosphate - reduced + Pyruvate in the cytosol. Malic enzyme (NADP) (EC 1.1.1.40), encoded by WP_006366639.1.
- H2O + Diphosphate → H+ + 2 Phosphate in the cytosol. Inorganic diphosphatase (EC 3.6.1.1), encoded by WP_006365342.1 or WP_006365631.1 or WP_006365690.1.
- H2O + Inorganic triphosphate → H+ + Phosphate + Diphosphate in the cytosol. Inorganic triphosphatase (EC 3.6.1.25), encoded by WP_006365342.1 or WP_006365631.1.
- CO2 + H2O + Phosphoenolpyruvate → H+ + Oxaloacetate + Phosphate in the cytosol. Phosphoenolpyruvate carboxylase (EC 4.1.1.31), encoded by WP_006365498.1.
- ATP + Oxaloacetate → ADP + CO2 + Phosphoenolpyruvate in the cytosol. Phosphoenolpyruvate carboxykinase (EC 4.1.1.49), encoded by WP_040433527.1.

Subsystem: Anaplerotic Reactions